FMN biosynthesis in Shewanella oneidensis MR-1

Class: Cofactor biosynthesis. Proteins placed by automatic annotation (unreviewed entries).

Sub-pathway: FMN from riboflavin (ATP route)
Step 1 of 1: riboflavin kinase (EC 2.7.1.26); FAD synthase (EC 2.7.7.2). Genes: ribF (SO_3533, Q8EBI3)
  riboflavin + ATP = FMN + ADP + H(+) [RHEA:14357]
  FMN + ATP + H(+) = FAD + diphosphate [RHEA:17237]
